MapMan bin: Protein modification > cysteine disulfide formation > endoplasmic reticulum > thiol-disulfide oxidoreductase (ERO)
Species: Lotus japonicus
Database: MapMan bin assignment (PLAZA 5.0)
Identifier: 18.12.1.1
Parent bin: Protein modification > cysteine disulfide formation > endoplasmic reticulum

Genes assigned to this bin (2):
- Lj1g0022756
- Lj6g0013815
